EMBL GEMs Thermomonas hydrothermalis DSM 14834, a genome-scale metabolic model of Thermomonas hydrothermalis DSM 14834: subsystems with one or two reactions
The model file names no subsystems; reactions are grouped by the subsystem or pathway that their identifiers have in BiGG, VMH, KEGG or MetaCyc, so a group may be only a fragment of its pathway.

- 4-Aminobutanal + H2O + NADP+ → 4-Aminobutanoate + 2 H+ + NADPH in the cytosol. 4-Aminobutyraldehyde:NAD+ oxidoreductase (EC 1.2.1.3), no gene assigned.
Subsystem: Urea cycle and metabolism of amino groups

- Crotonoyl-CoA + H+ + NADH → Butanoyl-CoA + NAD+ in the cytosol. Acyl-CoA dehydrogenase (butanoyl-CoA) (EC 1.3.99.2), encoded by WP_072754964.1.
- H+ + Trans-Hex-2-enoyl-CoA + NADH → Hexanoyl-CoA (n-C6:0CoA) + NAD+ in the cytosol. Acyl-CoA dehydrogenase (hexanoyl-CoA) (EC 1.3.1.44), encoded by WP_072754772.1 or WP_072754964.1.
Subsystem: Fatty Acid Degradation

- Acetyl phosphate + H2O → Acetate + H+ + Phosphate in the cytosol. Acylphosphatase (2) (EC 3.6.1.7), encoded by WP_072754594.1.
Subsystem: Pyruvate Met

- ATP + Deoxycytidine → ADP + DCMP + H+ in the cytosol. Deoxycytidine kinase (EC 2.7.1.145, 2.7.1.213, 2.7.1.74), no gene assigned.
Subsystem: Nucleotides and nucleic acids

- AMP + Inorganic triphosphate ⇌ ADP + Diphosphate in the cytosol. Adenylate kinase (Inorganic triphosphate) (EC 2.7.4.3), encoded by WP_072756576.1.
- CMP + H+ + H2O → Ammonium + UMP in the cytosol. CMP deaminase (EC 3.5.4.12), encoded by WP_072756267.1.
Subsystem: Nucleotide Metabolism

- DAMP + DATP ⇌ 2 DADP in the cytosol. Adenylate kinase (d form), encoded by WP_072756576.1.
- ATP + H+ + Sulfate → Adenosine 5'-phosphosulfate + Diphosphate in the cytosol. Sulfate adenylyltransferase (EC 2.7.7.4), encoded by WP_072755450.1 and WP_072755451.1.
Subsystem: Nucleotides

- Adenosine + GTP → AMP + GDP + H+ in the cytosol. Adenosine kinase, encoded by WP_072756369.1.
- Adenosine + DGTP → AMP + DGDP + H+ in the cytosol. Adenosine kinase, encoded by WP_072756369.1.
Subsystem: Purine synthesis

- 5-amino-1-(5-phospho-D-ribosyl)imidazole + CO2 ⇌ 5-amino-1-(5-phospho-D-ribosyl)imidazole-4-carboxylate + H+ in the cytosol. Phosphoribosylaminoimidazole carboxylase (EC 4.1.1.21), encoded by WP_072755256.1 and WP_072755300.1.
Subsystem: IMP Biosynthesis

- NAD+ + Dihydrolipoamide → H+ + NADH + Lipoamide in the cytosol. Pyruvate dehydrogenase (dihydrolipoamide dehydrogenase) reversible (EC 1.8.1.4), encoded by WP_072754944.1.
- 2-Oxoglutarate + H+ + Lipoamide ⇌ CO2 + S Succinyldihydrolipoamide in the cytosol. Oxoglutarate dehydrogenase (lipoamide) (EC 1.2.4.2), encoded by WP_072754946.1.
Subsystem: TCA cycle

- Hydrogen peroxide + Methanol → Formaldehyde + 2 H2O in the cytosol. Peroxidase (multiple substrates) (EC 1.11.1.7), no gene assigned.
- Formaldehyde + H2O + NAD+ → Formate + 2 H+ + NADH in the cytosol. Aldehyde dehydrogenase  formaldehyde  NAD (EC 1.2.1.46), encoded by WP_072755909.1.
Subsystem: Redox Metabolism

- Allantoin [extracellular space] + H+ [extracellular space] ⇌ Allantoin [cytosol] + H+ [cytosol]. Allantoin transport in via proton symport, no gene assigned.
- ATP + Deoxyadenosine → ADP + DAMP + H+ in the cytosol. Deoxyadenosine kinase (EC 2.7.1.76), no gene assigned.
Subsystem: Purine metabolism

- 199 H2O + Amylose (n=300 repeat units, alpha-1,4-glc) → 100 D-Glucose + 100 Maltose in the extracellular space. Amylose hydrolysis by alpha-1,4-amylase, encoded by WP_084602387.1.
Subsystem: Starch metabolism

- Betaine aldehyde + H2O + NADP+ → Glycine betaine + 2 H+ + NADPH in the cytosol. Betaine-aldehyde dehydrogenase (EC 1.2.1.8), no gene assigned.
Subsystem: Alternate Carbon and Nitrogen source, Amines and Polyamines Metabolism

- Choline + NAD+ → Betaine aldehyde + H+ + NADH in the cytosol. Choline dehydrogenase (EC 1.1.1.1), encoded by WP_072755856.1.
- L-Alanine + Reduced glutathione → Cys-Gly + 5 L Glutamyl L alanine in the cytosol. G glutamyltransferase (EC 2.3.2.2), encoded by WP_072755199.1.
Subsystem: Other Amino Acid Metabolism

- 2 H2O + Cyanophycin (multi-Larginyl-poli [L--aspartic acid]) polimer (n+2) → L-Arginine + L-Aspartate + Cyanophycin (multi-Larginyl-poli [L--aspartic acid]) polimer (n) in the cytosol. Cyanophycinase, no gene assigned.
- L-Arginine + L-Aspartate + 2 ATP + Cyanophycin (multi-Larginyl-poli [L--aspartic acid]) polimer (n) → 2 ADP + 2 H+ + 2 Phosphate + Cyanophycin (multi-Larginyl-poli [L--aspartic acid]) polimer (n+2) in the cytosol. Cyanophycin sinthetase, encoded by WP_072755447.1.
Subsystem: cyanophycin metabolism

- Hydrogen sulfide + L-Serine → L-Cysteine + H2O in the cytosol. L-cysteine (EC 4.2.1.22), encoded by WP_072755513.1.
Subsystem: Glycine, serine and threonine metabolism

- DCMP + H+ + H2O ⇌ DUMP + Ammonium in the cytosol. DCMP deaminase (EC 3.5.4.12), encoded by WP_072756267.1.
- CTP + H+ + H2O → Ammonium + UTP in the cytosol. DCTP deaminase (EC 3.5.4.13), encoded by WP_072756649.1.
Subsystem: Pyrimidine metabolism

- ATP + Dihydroxyacetone → ADP + Dihydroxyacetone phosphate + H+ in the cytosol. Dihydroxyacetone kinase (EC 2.7.1.29), no gene assigned.
Subsystem: Glycerolipid metabolism

- GTP + 3 H2O → Formate + 2 H+ + Diphosphate + 2 5 Diamino 6 hydroxy 4 5 phosphoribosylamino pyrimidine in the cytosol. GTP cyclohydrolase II, encoded by WP_072754756.1.
- H+ + H2O + 2 5 Diamino 6 hydroxy 4 5 phosphoribosylamino pyrimidine → 5-Amino-6-(5'-phosphoribosylamino)uracil + Ammonium in the cytosol. Diaminohydroxyphosphoribosylaminopyrimidine deaminase, encoded by WP_072754758.1.
Subsystem: Riboflavin metabolism

- 3 H+ + Malonyl-[acyl-carrier protein] + 2 NADPH + Octadecanoyl-ACP (n-C18:0ACP) → Acyl carrier protein + CO2 + H2O + 2 NADP+ + Eicosanoyl-ACP (n-C20:0) in the cytosol. Fatty acid biosynthesis (n-C20:0), no gene assigned.
Subsystem: Fatty acid synthesis

- H2O + Formamide → Formate + Ammonium in the cytosol. FORAMD (EC 3.5.1.49), no gene assigned.
- 2 H2O + Dextrin → 2 D-Glucose in the cytosol. Maltodextrin glucosidase  dextrin, encoded by WP_072754823.1.
Subsystem: Carbohydrates and related molecules

- H2O + Tryptophanyl-beta-D-glucuronide → D-Glucuronate + H+ + L-Tryptophan in the cytosol. Beta-glucuronidase (tryptophanyl), no gene assigned.
- L-Tryptophan + UDP-D-glucuronate ⇌ UDP + Tryptophanyl-beta-D-glucuronide in the cytosol. Glucuronosyltransferase (tryptophanyl), no gene assigned.
Subsystem: Galactose metabolism

- 4-Aminobutanoate [cytosol] + L-Glutamate [extracellular space] ⇌ L-Glutamate [cytosol] + 4-Aminobutanoate [extracellular space]. 4-aminobutyrate/glutamate antiport, no gene assigned.
Subsystem: Putative Transporters

- H+ [extracellular space] + D-Glutamate [extracellular space] → D-Glutamate [cytosol] + H+ [cytosol]. D glutamate transport in via proton symport, no gene assigned.
Subsystem: DGLU transport

- 1124 H2O + Glycogen (n=1500 repeat units) (glc alpha 1,4/6 glc) → 750 D-Glucose + 375 Maltose in the extracellular space. Glycogen hydrolysis by samylases, encoded by WP_084602387.1.
Subsystem: Glycogen Metabolism

- (R)-S-Lactoylglutathione ⇌ Reduced glutathione + Methylglyoxal in the cytosol. Glyoxalase I; Ni-dependent (EC 4.4.1.5), encoded by WP_072756572.1.
Subsystem: Calvin cycle/Pentose phosphate pathway

- 2 Reduced glutathione + Hydrogen peroxide → Oxidized glutathione + 2 H2O in the cytosol. Glutathione peridoxase (EC 1.11.1.9), encoded by WP_072755267.1.
- ATP + 2 H2O + 5-Oxoproline → ADP + L-Glutamate + H+ + Phosphate in the cytosol. 5-Oxoproline amidohydrolase (ATP-hydrolysing) (ir) (EC 3.5.2.9), no gene assigned.
Subsystem: Glutathione metabolism

- CO2 + H2O ⇌ H+ + Bicarbonate in the cytosol. HCO3 equilibration reaction (EC 4.2.1.1), encoded by WP_072756125.1 (can also be spontaneous).
Subsystem: Butanoate metabolism

- Hydroxymethylglutaryl CoA → Acetoacetate + Acetyl-CoA in the cytosol. Hydroxymethylglutaryl-CoA lyase (EC 4.1.3.4), encoded by WP_072755783.1.
- 2-C-methyl-D-erythritol 2,4-cyclodiphosphate + NADPH → 1-hydroxy-2-methyl-2-(E)-butenyl 4-diphosphate + H2O + NADP+ in the cytosol. 2C-methyl-D-erythritol 2,4 cyclodiphosphate dehydratase, encoded by WP_072755192.1.
Subsystem: Terpenoid backbone biosynthesis

- Isocitrate + NAD+ ⇌ 2-Oxoglutarate + CO2 + NADH in the cytosol. Isocitrate dehydrogenase (NAD) (EC 1.1.1.41), encoded by WP_072756083.1.
Subsystem: Citrate cycle (TCA cycle)

- H2O + Maltose → 2 D-Glucose in the cytosol. Alpha glucosidase (EC 3.2.1.20), encoded by WP_072754823.1.
Subsystem: Starch and sucrose metabolism

- GTP + H+ + D-Mannose 1-phosphate → GDP-D-mannose + Diphosphate in the cytosol. Mannose 1 phosphate guanylyltransferase (EC 2.7.7.13), encoded by WP_072754635.1.
Subsystem: Fructose and mannose metabolism

- 2-C-methyl-D-erythritol 2,4-cyclodiphosphate + H+ → 1-hydroxy-2-methyl-2-(E)-butenyl 4-diphosphate + H2O in the cytosol. 2C-methyl-D-erythritol 2,4 cyclodiphosphate dehydratase, encoded by WP_072755192.1.
Subsystem: Polyprenyl Metabolism

- 2-C-methyl-D-erythritol 2,4-cyclodiphosphate + H+ + Ferredoxin (reduced form 4:2) → 1-hydroxy-2-methyl-2-(E)-butenyl 4-diphosphate + H2O + Ferredoxin (oxidized form 4:2) in the cytosol. 2C-methyl-D-erythritol 2,4 cyclodiphosphate dehydratase, encoded by WP_072755192.1.
- D-4'-Phosphopantothenate + CTP + L-Cysteine → N-((R)-4-Phosphopantothenoyl)-L-cysteine + CDP + H+ + Phosphate in the cytosol. Phosphopantothenate-cysteine ligase (EC 6.3.2.5), no gene assigned.
Subsystem: Vitamins and Cofactor Biosynthesis

- D-Glucose 6-phosphate → 1D-myo-Inositol 1-phosphate in the cytosol. Myo Inositol 1 phosphate synthase (EC 5.5.1.4), no gene assigned.
Subsystem: Inositol phosphate metabolism

- H+ + Ammonia ⇌ Ammonium in the cytosol. Ammomnium proton dissociation, spontaneous (no gene).
Subsystem: Other

- ATP + H2O → ADP + H+ + Phosphate in the cytosol. Nucleoside-triphosphatase (ATP) (EC 3.6.4.9), encoded by WP_072755554.1 or WP_072756051.1 or WP_072756203.1.
- ATP + H2O → ADP + H+ + Phosphate in the cytosol. ATP maintenance requirement (EC 3.6.1.15, 3.6.1.3, 3.6.1.5), spontaneous (no gene).
Subsystem: Biomass and maintenance functions

- Acetoacetate + Succinyl-CoA → Acetoacetyl-CoA + Succinate in the cytosol. 3-oxoacid CoA-transferase (Succinyl-CoA: acetoacetate) (EC 2.8.3.5), encoded by WP_072755508.1 or (WP_072755508.1 and WP_072755509.1).
Subsystem: Central Metabolism

- Chorismate + Ammonium → 4-amino-4-deoxychorismate + H2O in the cytosol. PABB (EC 2.6.1.85), no gene assigned.
Subsystem: Folate biosynthesis

- H+ + Pyruvate + Lipoamide → CO2 + S-Acetyldihydrolipoamide in the cytosol. Pyruvate dehydrogenase (lipoamide) (EC 1.2.4.1), encoded by WP_072755551.1.
- CoA + S-Acetyldihydrolipoamide ⇌ Acetyl-CoA + Dihydrolipoamide in the cytosol. Pyruvate dehydrogenase (dihydrolipoamide) reversible (EC 2.3.1.12), encoded by WP_072755680.1.
Subsystem: Gluconeogenesis

- ATP + Diphosphate → ADP + Inorganic triphosphate in the cytosol. Polyphosphate kinase, encoded by WP_072754595.1 or WP_072756088.1.
- ATP + Phosphate → ADP + Diphosphate in the cytosol. Polyphosphate kinase, encoded by WP_072754595.1.
Subsystem: Respiration

- O2 + Pyridoxine → Hydrogen peroxide + Pyridoxal in the cytosol. Pyridoxine oxidase (EC 1.4.3.5), encoded by WP_072755927.1 or WP_072756436.1.
Subsystem: Vitamin B6 metabolism

- 2 Hydrogen peroxide + Pyridoxamine → 2 H2O + Ammonium + 0.5 O2 + Pyridoxal in the cytosol. Pyridoxal oxidase (EC 1.4.3.5), encoded by WP_072756436.1.
Subsystem: Pyridoxine Metabolism

- H+ + NADPH + Succinyl-CoA ⇌ CoA + NADP+ + Succinic semialdehyde in the cytosol. Succinyl-coA reductase (NADPH) (EC 1.2.1.76), encoded by WP_072755153.1.
Subsystem: Oxidoreduction of electron transfer metabolites

- Succinate [cytosol] + Plastoquinone [periplasm] → Fumarate [cytosol] + Plastoquinol [periplasm]. Succinate dehydrogenase (periplasm), no gene assigned.
Subsystem: Photosynthesis

- ATP [cytosol] + H2O [cytosol] + Sucrose [extracellular space] → ADP [cytosol] + H+ [cytosol] + Phosphate [cytosol] + Sucrose [cytosol]. Sucrose transport in via ABC transport, no gene assigned.
Subsystem: SUC transport

- DTDP-L-rhamnose + NADP+ ⇌ DTDP-4-dehydro-6-deoxy-L-mannose + H+ + NADPH in the cytosol. DTDP-4-dehydrorhamnose reductase (EC 1.1.1.133), no gene assigned.
Subsystem: Lipopolysaccharide biosynthesis

- Hydrogen peroxide + Reduced thioredoxin → 2 H2O + Oxidized thioredoxin in the cytosol. Hydrogen peroxide reductase (thioredoxin) (EC 1.11.1.16), encoded by (WP_072754902.1 and WP_072755110.1) or (WP_072754902.1 and WP_072756221.1).
Subsystem: Cofactor and Prosthetic Group Metabolism

- 2 Reduced glutathione + Thiosulfate ⇌ Oxidized glutathione + Hydrogen sulfide + Sulfite in the cytosol. Thiosulfate Reductase (EC 2.8.1.3), no gene assigned.
Subsystem: Sulfur metabolism

- 2 H+ + H2O + Urea → CO2 + 2 Ammonium in the cytosol. Urease (EC 3.5.1.5), no gene assigned.
Subsystem: UREA CYCLE

- H+ + NADH + O2 + Toluene → H2O + NAD+ + Benzyl alcohol in the cytosol. Toluene monooxygenase  pWW0 (EC 1.14.13, 1.14.13.), no gene assigned.
Subsystem: Aromatic Compounds Degradation, Toluene Pathway